Protein glycosylation in Aspergillus fijiensis CBS 313.89

Class: Protein modification. Proteins placed by automatic annotation (unreviewed entries).

Member: UDP-N-acetylglucosamine--dolichyl-phosphate N-acetylglucosaminephosphotransferase (EC 2.7.8.15). Genes: BO72DRAFT_412887 (A0A8G1RHI4)
  a di-trans,poly-cis-dolichyl phosphate + UDP-N-acetyl-alpha-D-glucosamine = an N-acetyl-alpha-D-glucosaminyl-diphospho-di-trans,poly-cis-dolichol + UMP [RHEA:13289]
Member: dolichyldiphosphatase (EC 3.6.1.43). Genes: BO72DRAFT_424488 (A0A8G1RVU3)
  a di-trans,poly-cis-dolichyl diphosphate + H2O = a di-trans,poly-cis-dolichyl phosphate + phosphate + H(+) [RHEA:14385]
Member: dolichyl-phosphate-mannose--protein mannosyltransferase (EC 2.4.1.109). Genes: BO72DRAFT_12084 (A0A8G1RYH2)
  a di-trans,poly-cis-dolichyl beta-D-mannosyl phosphate + L-seryl-[protein] = 3-O-(alpha-D-mannosyl)-L-seryl-[protein] + a di-trans,poly-cis-dolichyl phosphate + H(+) [RHEA:17377]
  a di-trans,poly-cis-dolichyl beta-D-mannosyl phosphate + L-threonyl-[protein] = 3-O-(alpha-D-mannosyl)-L-threonyl-[protein] + a di-trans,poly-cis-dolichyl phosphate + H(+) [RHEA:53396]
Member: dolichyl-phosphate beta-D-mannosyltransferase (EC 2.4.1.83). Genes: BO72DRAFT_469437 (A0A8G1RLN4)
  a di-trans,poly-cis-dolichyl phosphate + GDP-alpha-D-mannose = a di-trans,poly-cis-dolichyl beta-D-mannosyl phosphate + GDP [RHEA:21184]
Member: dolichyl-diphosphooligosaccharide--protein glycotransferase (EC 2.4.99.18). Genes: BO72DRAFT_435953 (A0A8G1RJW0)
  a di-trans,poly-cis-dolichyl diphosphooligosaccharide + L-asparaginyl-[protein] = N(4)-(oligosaccharide-(1->4)-N-acetyl-beta-D-glucosaminyl-(1->4)-N-acetyl-beta-D-glucosaminyl)-L-asparaginyl-[protein] + a di-trans,poly-cis-dolichyl diphosphate + H(+) [RHEA:22980]
Member: GDP-Man:Man1GlcNAc2-PP-dolichol alpha-1,3-mannosyltransferase (EC 2.4.1.132); GDP-Man:Man2GlcNAc2-PP-dolichol alpha-1,6-mannosyltransferase (EC 2.4.1.257). Genes: BO72DRAFT_417542 (A0A8G1RE54)
  a beta-D-Man-(1->4)-beta-D-GlcNAc-(1->4)-alpha-D-GlcNAc-diphospho-di-trans,poly-cis-dolichol + GDP-alpha-D-mannose = an alpha-D-Man-(1->3)-beta-D-Man-(1->4)-beta-D-GlcNAc-(1->4)-alpha-D-GlcNAc-diphospho-di-trans,poly-cis-dolichol + GDP + H(+) [RHEA:29515]
  an alpha-D-Man-(1->3)-beta-D-Man-(1->4)-beta-D-GlcNAc-(1->4)-alpha-D-GlcNAc-diphospho-di-trans,poly-cis-dolichol + GDP-alpha-D-mannose = an alpha-D-Man-(1->3)-[alpha-D-Man-(1->6)]-beta-D-Man-(1->4)-beta-D-GlcNAc-(1->4)-alpha-D-GlcNAc-diphospho-di-trans,poly-cis-dolichol + GDP + H(+) [RHEA:29519]
Member: GDP-Man:Man3GlcNAc2-PP-dolichol alpha-1,2-mannosyltransferase (EC 2.4.1.131). Genes: BO72DRAFT_443862 (A0A8G1S2S5)
  an alpha-D-Man-(1->3)-[alpha-D-Man-(1->6)]-beta-D-Man-(1->4)-beta-D-GlcNAc-(1->4)-alpha-D-GlcNAc-diphospho-di-trans,poly-cis-dolichol + 2 GDP-alpha-D-mannose = an alpha-D-Man-(1->2)-alpha-D-Man-(1->2)-alpha-D-Man-(1->3)-[alpha-D-Man-(1->6)]-beta-D-Man-(1->4)-beta-D-GlcNAc-(1->4)-alpha-D-GlcNAc-diphospho-di-trans,poly-cis-dolichol + 2 GDP + 2 H(+) [RHEA:29523]
Member: dolichyl-P-Man:Man5GlcNAc2-PP-dolichol alpha-1,3-mannosyltransferase (EC 2.4.1.258). Genes: BO72DRAFT_493678 (A0A8G1RYC1)
  an alpha-D-Man-(1->2)-alpha-D-Man-(1->2)-alpha-D-Man-(1->3)-[alpha-D-Man-(1->6)]-beta-D-Man-(1->4)-beta-D-GlcNAc-(1->4)-alpha-D-GlcNAc-diphospho-di-trans,poly-cis-dolichol + a di-trans,poly-cis-dolichyl beta-D-mannosyl phosphate = an alpha-D-Man-(1->2)-alpha-D-Man-(1->2)-alpha-D-Man-(1->3)-[alpha-D-Man-(1->3)-alpha-D-Man-(1->6)]-beta-D-Man-(1->4)-beta-D-GlcNAc-(1->4)-alpha-D-GlcNAc-diphospho-di-trans,poly-cis-dolichol + a di-trans,poly-cis-dolichyl phosphate + H(+) [RHEA:29527]
Member: dolichyl-P-Man:Man7GlcNAc2-PP-dolichol alpha-1,6-mannosyltransferase (EC 2.4.1.260). Genes: BO72DRAFT_450954 (A0A8G1VYQ7)
  an alpha-D-Man-(1->2)-alpha-D-Man-(1->2)-alpha-D-Man-(1->3)-[alpha-D-Man-(1->2)-alpha-D-Man-(1->3)-alpha-D-Man-(1->6)]-beta-D-Man-(1->4)-beta-D-GlcNAc-(1->4)-alpha-D-GlcNAc-diphospho-di-trans,poly-cis-dolichol + a di-trans,poly-cis-dolichyl beta-D-mannosyl phosphate = an alpha-D-Man-(1->2)-alpha-D-Man-(1->2)-alpha-D-Man-(1->3)-[alpha-D-Man-(1->2)-alpha-D-Man-(1->3)-[alpha-D-Man-(1->6)]-alpha-D-Man-(1->6)]-beta-D-Man-(1->4)-beta-D-GlcNAc-(1->4)-alpha-D-GlcNAc-diphospho-di-trans,poly-cis-dolichol + a di-trans,poly-cis-dolichyl phosphate + H(+) [RHEA:29535]
Member: dolichyl-P-Glc:Glc2Man9GlcNAc2-PP-dolichol alpha-1,2-glucosyltransferase (EC 2.4.1.256). Genes: BO72DRAFT_489819 (A0A8G1RIF1)
  an alpha-D-Glc-(1->3)-alpha-D-Glc-(1->3)-alpha-D-Man-(1->2)-alpha-D-Man-(1->2)-alpha-D-Man-(1->3)-[alpha-D-Man-(1->2)-alpha-D-Man-(1->3)-[alpha-D-Man-(1->2)-alpha-D-Man-(1->6)]-alpha-D-Man-(1->6)]-beta-D-Man-(1->4)-beta-D-GlcNAc-(1->4)-alpha-D-GlcNAc-diphospho-di-trans,poly-cis-dolichol + a di-trans,poly-cis-dolichyl beta-D-glucosyl phosphate = a alpha-D-Glc-(1->2)-alpha-D-Glc-(1->3)-alpha-D-Glc-(1->3)-alpha-D-Man-(1->2)-alpha-D-Man-(1->2)-alpha-D-Man-(1->3)-[alpha-D-Man-(1->2)-alpha-D-Man-(1->3)-[alpha-D-Man-(1->2)-alpha-D-Man-(1->6)]-alpha-D-Man-(1->6)]-beta-D-Man-(1->4)-beta-D-GlcNAc-(1->4)-alpha-D-GlcNAc-diphospho-di-trans,poly-cis-dolichol + a di-trans,poly-cis-dolichyl phosphate + H(+) [RHEA:29543]
Member: dolichyl-P-Glc:Glc1Man9GlcNAc2-PP-dolichol alpha-1,3-glucosyltransferase (EC 2.4.1.265). Genes: BO72DRAFT_399450 (A0A8G1RUR4)
  an alpha-D-Glc-(1->3)-alpha-D-Man-(1->2)-alpha-D-Man-(1->2)-alpha-D-Man-(1->3)-[alpha-D-Man-(1->2)-alpha-D-Man-(1->3)-[alpha-D-Man-(1->2)-alpha-D-Man-(1->6)]-alpha-D-Man-(1->6)]-beta-D-Man-(1->4)-beta-D-GlcNAc-(1->4)-alpha-D-GlcNAc-diphospho-di-trans,poly-cis-dolichol + a di-trans,poly-cis-dolichyl beta-D-glucosyl phosphate = an alpha-D-Glc-(1->3)-alpha-D-Glc-(1->3)-alpha-D-Man-(1->2)-alpha-D-Man-(1->2)-alpha-D-Man-(1->3)-[alpha-D-Man-(1->2)-alpha-D-Man-(1->3)-[alpha-D-Man-(1->2)-alpha-D-Man-(1->6)]-alpha-D-Man-(1->6)]-beta-D-Man-(1->4)-beta-D-GlcNAc-(1->4)-alpha-D-GlcNAc-diphospho-di-trans,poly-cis-dolichol + a di-trans,poly-cis-dolichyl phosphate + H(+) [RHEA:31307]
Member: ditrans,polycis-polyprenyl diphosphate synthase [(2E,6E)-farnesyl diphosphate specific] (EC 2.5.1.87). Genes: BO72DRAFT_450206 (A0A8G1VW77)
  n isopentenyl diphosphate + (2E,6E)-farnesyl diphosphate = a di-trans,poly-cis-polyprenyl diphosphate + n diphosphate [RHEA:53008]
Member: dolichyl-phosphate-mannose--protein mannosyltransferase (EC 2.4.1.109). Genes: BO72DRAFT_530457 (A0A8G1RIU1), BO72DRAFT_126128 (A0A8G1VXY2)
  a di-trans,poly-cis-dolichyl beta-D-mannosyl phosphate + L-threonyl-[protein] = 3-O-(alpha-D-mannosyl)-L-threonyl-[protein] + a di-trans,poly-cis-dolichyl phosphate + H(+) [RHEA:53396]
  a di-trans,poly-cis-dolichyl beta-D-mannosyl phosphate + L-seryl-[protein] = 3-O-(alpha-D-mannosyl)-L-seryl-[protein] + a di-trans,poly-cis-dolichyl phosphate + H(+) [RHEA:17377]
Member: mannosyl-oligosaccharide 1,2-alpha-mannosidase (EC 3.2.1.113). Genes: BO72DRAFT_91734 (A0A8G1S2U1), BO72DRAFT_510289 (A0A8G1VY16)
  N(4)-(alpha-D-Man-(1->2)-alpha-D-Man-(1->2)-alpha-D-Man-(1->3)-[alpha-D-Man-(1->2)-alpha-D-Man-(1->3)-[alpha-D-Man-(1->2)-alpha-D-Man-(1->6)]-alpha-D-Man-(1->6)]-beta-D-Man-(1->4)-beta-D-GlcNAc-(1->4)-beta-D-GlcNAc)-L-asparaginyl-[protein] (N-glucan mannose isomer 9A1,2,3B1,2,3) + 4 H2O = N(4)-(alpha-D-Man-(1->3)-[alpha-D-Man-(1->3)-[alpha-D-Man-(1->6)]-alpha-D-Man-(1->6)]-beta-D-Man-(1->4)-beta-D-GlcNAc-(1->4)-beta-D-GlcNAc)-L-asparaginyl-[protein] (N-glucan mannose isomer 5A1,2) + 4 beta-D-mannose [RHEA:56008]
  N(4)-(alpha-D-Man-(1->2)-alpha-D-Man-(1->2)-alpha-D-Man-(1->3)-[alpha-D-Man-(1->3)-[alpha-D-Man-(1->2)-alpha-D-Man-(1->6)]-alpha-D-Man-(1->6)]-beta-D-Man-(1->4)-beta-D-GlcNAc-(1->4)-beta-D-GlcNAc)-L-asparaginyl-[protein] (N-glucan mannose isomer 8A1,2,3B1,3) + 3 H2O = N(4)-(alpha-D-Man-(1->3)-[alpha-D-Man-(1->3)-[alpha-D-Man-(1->6)]-alpha-D-Man-(1->6)]-beta-D-Man-(1->4)-beta-D-GlcNAc-(1->4)-beta-D-GlcNAc)-L-asparaginyl-[protein] (N-glucan mannose isomer 5A1,2) + 3 beta-D-mannose [RHEA:56028]
Member: polyprenal reductase (EC 1.3.1.94). Genes: BO72DRAFT_369442 (A0A8G1RY42)
  a di-trans,poly-cis-dolichal + NADP(+) = a di-trans,poly-cis-polyprenal + NADPH + H(+) [RHEA:80727]
Other members. Genes: BO72DRAFT_517950 (A0A8G1RIW8), BO72DRAFT_434211 (A0A8G1RK83), BO72DRAFT_408056 (A0A8G1RMU2), BO72DRAFT_450048 (A0A8G1RMY7), BO72DRAFT_527937 (A0A8G1RQS7), BO72DRAFT_380870 (A0A8G1RSY0), BO72DRAFT_483514 (A0A8G1S004), BO72DRAFT_4060 (A0A8G1S0V0), BO72DRAFT_478713 (A0A8G1VXS2), BO72DRAFT_448217 (A0A8G1VZ54), BO72DRAFT_63462 (A0A8G1W2Z1), BO72DRAFT_238996 (A0A8G1W5D6)
